Starch and sucrose metabolism in unclassified Clostridiales 4 (metagenomic species pangenome msp_0783)
Subsystem of Gut microbiome atlas model msp_0783, a genome-scale metabolic model of unclassified Clostridiales 4 (metagenomic species pangenome msp_0783). It holds 13 reactions.
The model file names no subsystems; reactions are grouped by the subsystem or pathway that their identifiers have in BiGG, VMH, KEGG or MetaCyc, so a group may be only a fragment of its pathway.

1. beta-D-Glucoside glucohydrolase, EC 3.2.1.21
   H2O + CELB => 2 beta-D-Glucose  (cytosol)

2. 1,4-beta-D-Glucan glucohydrolase, EC 3.2.1.74, 3.2.1.21
   H2O + CELB => 2 D-Glucose  (cytosol)

3. Amylomaltase (maltotriose), EC 2.4.1.25
   Maltose + Amylotriose <=> D-Glucose + Maltotetraose  (cytosol)

4. Amylomaltase (maltotetraose), EC 2.4.1.25
   Maltose + Maltotetraose <=> D-Glucose + Maltopentaose  (cytosol)

5. Amylomaltase (maltopentaose), EC 2.4.1.25
   Maltose + Maltopentaose <=> D-Glucose + Maltohexaose  (cytosol)

6. beta-D-Glucose 1-phosphate 1,6-phosphomutase, EC 5.4.2.6
   beta-D-Glucose 1-phosphate <=> beta-D-Glucose 6-phosphate  (cytosol)

7. 1,4-alpha-D-Glucan:orthophosphate alpha-D-glucosyltransferase, EC 2.4.1.1
   Phosphate + H+ + Starch <=> Glucose-1-phosphate + Amylose  (cytosol)

8. ATP:alpha-D-glucose-1-phosphate adenyltransferase, EC 2.7.7.27
   ATP + Glucose-1-phosphate <=> PPi + ADPglucose  (cytosol)

9. CTP:D-glucose-1-phosphate cytidylyltransferase, EC 2.7.7.33
   CTP + Glucose-1-phosphate <=> PPi + CDP-glucose  (cytosol)

10. Cyclomaltodextrin dextrin-hydrolase (decyclizing), EC 3.2.1.54
   H2O + Cyclomaltodextrin => Maltodextrin  (cytosol)

11. D-Glucoside glucohydrolase, EC 3.2.1.21
   H2O + D-Glucoside => D-Glucose + ROH  (cytosol)

12. 1,4-alpha-D-Glucan maltohydrolase, EC 3.2.1.2
   Starch => 4 D-Glucose + Maltose  (cytosol)

13. alpha-D-Glucoside glucohydrolase, EC 3.2.1.20
   H2O + Maltose => 2 D-Glucose  (cytosol)